Organism: Rattus norvegicus

Inferred computationally, by protein orthology, from the curated human pathway; names of forms and residue numbers follow that pathway's proteins.

Steps:

Step 1. KRAB-ZNF / KAP Interaction
KRAB-ZNF + TRIM28 → KRAB-ZNF / KAP Complex
Takes place in: nucleoplasm
Where:
  KRAB-ZNF = any of Zfp94l1, ZFP1, Zfp52(1-542), Homologues of ZNF101, Zfp12, ZNF124 (Zfp709l2), Zfp133, Zfp46, Homologues of ZNF136, Zfp300, Homologues of ZNF160, Zkscan7, Zfp169, ZNF18 (Zfp18), Q62886, Zfp184, Zfp189, Zkscan8, A0A8I5ZJF6, Zfp113, Homologues of ZNF20, D4A7G1, Zfp13, Homologues of ZNF208, Zfp78, Homologues of ZNF320, Zfp37-ps1, A0A8I6A5A5(1-563), ZFP90, Homologues of ZNF99, ZIK1, Zkscan1, ZKSCAN5, Zfp212, Zfp213, D4A286, Zfp111, Zfp612, Zfp248, Zfp647, Homologues of ZNF254, Zfp263, Zfp658, Zfp605, Nrif1 (Zfp110), Homologues of ZNF28, Zfp282, Zfp286a, Zfp317, Zfp324(1-553), Zkscan3, Zkscan4, Zfp719, Homologues of ZNF347, A0A8I6GLS6, Znf354a (Zfp354a), ZNF354B, Znf354c (Zfp354c), Zfp599, ZNF382 (Zfp382), ZNF394 (Zfp394), Zfp398, Homologues of ZNF415, Homologues of ZNF419, LOC134478826(1-688), Homologues of ZNF426, Homologues of ZNF429, Homologues of ZNF43, Homologues of ZNF439, Homologues of ZNF440, Zfp954(1-442), Zfp445, Homologues of ZNF468, Zfp473, Homologues of ZNF480, Q99PJ8, A0A0G2K8C6(1-852), A0A8I5ZLM5, Homologues of ZNF490, Homologues of ZNF493, Zfp496, Zscan25, ZNF510 (Znf431l14), Homologues of ZNF528, Homologues of ZNF540, Zfp788, Zscan22, Zfp266(1-486), Zfp119bl, Zfp566, Zfp74, Zfp583, Homologues of ZNF595, G3V8H6, Homologues of ZNF607, Homologues of ZNF610, Homologues of ZNF611, Homologues of ZNF615, Homologues of ZNF616, Zfp641, Zfp655, Zfp950l16, Homologues of ZNF696, Homologues of ZNF701, Zfp703, Zfp704, Zfp706, A0A0G2K379, Zfp710, ZNF711 (Prdm9), Zfp664, Homologues of ZNF665, ZNF667 (Zfp667), Zfp668, Homologues of ZNF669, Homologues of ZNF670, Homologues of ZNF681, Zfp688, ZNF689 (Zfp689), A0A8I6A5A5(1-375), Rsl1, Homologues of ZNF726P1, Homologues of ZNF721, A0A8I6A5A5(1-616), Homologues of ZNF729, ZNF740, Zfp746, Homologues of ZNF749, Zfp804b, Zfp839, Homologues of ZNF860, ZNF750, Zfp770, ZNF771 (LOC120101823), Zfp775, KRBA1 (Krabd3), Homologues of ZNF324B, Homologues of ZNF761, B2GV07
  Homologues of ZNF101 = any of Zfp799(1-436), A0A0G2K9M2(1-436), A0A8I6ALI6(1-436), Zfp951 (Zfp950l12)(1-436), Zfp275(1-436), Zfp866(1-436), Zfp597(1-436)
  Homologues of ZNF136 = any of Zfp867(1-540), LOC102546572(1-540)
  Homologues of ZNF160 = any of Zfp758(1-818), A0A0G2K3T8(1-818), A0A0G2K4J2(1-818), Rex2l4(1-818), Zfp808l3(1-818)
  Homologues of ZNF20 = any of A0A8I5ZRK0(1-532), ZNF20 (Zfp431l10), Znf624l(1-532), Zfp950l5(1-532), ZNF20 (Zfp709l2), ZNF20 (Zfp715-ps1), LOC120095871(1-532), Zfp964(1-532)
  Homologues of ZNF208 = any of A0A8I5ZUL1(1-1280), A0A8I6AP48(1-1280)
  Homologues of ZNF320 = any of Zfp758(1-509), A0A0G2K3T8(1-509), A0A0G2K4J2(1-509), Rex2l4(1-509), Zfp808l3(1-509)
  Homologues of ZNF99 = any of A0A8I5ZUL1(1-864), A0A8I6AP48(1-864)
  Homologues of ZNF254 = any of Zfp455l1(1-659), Zim1(1-659), LOC102547287(1-659), Zfp386(1-659), Zfp455(1-659)
  Homologues of ZNF28 = any of Zfp758(1-718), A0A0G2K3T8(1-718), A0A0G2K4J2(1-718), Rex2l4(1-718), Zfp808l3(1-718)
  Homologues of ZNF347 = any of Zfp758(1-839), A0A0G2K3T8(1-839), A0A0G2K4J2(1-839), Rex2l4(1-839), Zfp808l3(1-839)
  Homologues of ZNF415 = any of Zfp758(1-603), A0A0G2K3T8(1-603), A0A0G2K4J2(1-603), Rex2l4(1-603), Zfp808l3(1-603)
  Homologues of ZNF419 = any of Znf773, Zfp954(1-510)
  Homologues of ZNF426 = any of ZNF426 (Zfp426), Zfp266(1-554)
  Homologues of ZNF429 = any of Zfp455l1(1-674), Zim1(1-674), LOC102547287(1-674), Zfp386(1-674), Zfp455(1-674)
  Homologues of ZNF43 = any of A0A8I5ZUL1(1-809), A0A8I6AP48(1-809)
  Homologues of ZNF439 = any of A0A8I5ZP71(1-499), Zfp81(1-499), Zfp955b(1-499), A0A8I6AHX4(1-499), Zfp101(1-499), Zfp763(1-499), Zfp952(1-499), Zfp955a(1-499), Zfp617(1-499)
  Homologues of ZNF440 = any of A0A8I5ZP71(1-595), Zfp81(1-595), Zfp955b(1-595), A0A8I6AHX4(1-595), Zfp101(1-595), Zfp763(1-595), Zfp952(1-595), Zfp955a(1-595), Zfp617(1-595)
  Homologues of ZNF468 = any of Zfp758(1-522), A0A0G2K3T8(1-522), A0A0G2K4J2(1-522), Rex2l4(1-522), Zfp808l3(1-522)
  Homologues of ZNF480 = any of Zfp758(1-535), A0A0G2K3T8(1-535), A0A0G2K4J2(1-535), Rex2l4(1-535), Zfp808l3(1-535)
  Homologues of ZNF490 = any of Zfp867(1-529), LOC102546572(1-529)
  Homologues of ZNF493 = any of A0A8I5ZUL1(1-646), A0A8I6AP48(1-646)
  Homologues of ZNF528 = any of Zfp758(1-628), A0A0G2K3T8(1-628), A0A0G2K4J2(1-628), Rex2l4(1-628), Zfp808l3(1-628)
  Homologues of ZNF540 = any of Zfp790l2(1-660), A0A8I6AQ54(1-660), LOC134478826(1-660), Zfp790(1-660), F1LVJ0(1-660), M0R8P8(1-660), Zfp273l-ps1(1-660)
  Homologues of ZNF595 = any of Zfp455l1(1-648), Zim1(1-648), LOC102547287(1-648), Zfp386(1-648), Zfp455(1-648)
  Homologues of ZNF607 = any of Zfp790l2(1-696), A0A8I6AQ54(1-696), LOC134478826(1-696), Zfp790(1-696), F1LVJ0(1-696), M0R8P8(1-696), Zfp273l-ps1(1-696)
  Homologues of ZNF610 = any of Zfp758(1-462), A0A0G2K3T8(1-462), A0A0G2K4J2(1-462), Rex2l4(1-462), Zfp808l3(1-462)
  Homologues of ZNF611 = any of Zfp758(1-705), A0A0G2K3T8(1-705), A0A0G2K4J2(1-705), Rex2l4(1-705), Zfp808l3(1-705)
  Homologues of ZNF615 = any of Zfp945, A0A0G2K8C6(1-731)
  Homologues of ZNF616 = any of Zfp758(1-781), A0A0G2K3T8(1-781), A0A0G2K4J2(1-781), Rex2l4(1-781), Zfp808l3(1-781)
  Homologues of ZNF696 = any of Zfp799(1-374), A0A0G2K9M2(1-374), A0A8I6ALI6(1-374), Zfp951 (Zfp950l12)(1-374), Zfp275(1-374), Zfp866(1-374), Zfp597(1-374)
  Homologues of ZNF701 = any of Zfp758(1-531), A0A0G2K3T8(1-531), A0A0G2K4J2(1-531), Rex2l4(1-531), Zfp808l3(1-531)
  Homologues of ZNF665 = any of Zfp758(1-678), A0A0G2K3T8(1-678), A0A0G2K4J2(1-678), Rex2l4(1-678), Zfp808l3(1-678)
  Homologues of ZNF669 = any of A0A8I5ZRK0(1-464), ZNF669 (Zfp431l10), Znf624l(1-464), Zfp950l5(1-464), ZNF669 (Zfp709l2), ZNF669 (Zfp715-ps1), LOC120095871(1-464), Zfp964(1-464)
  Homologues of ZNF670 = any of Zfp867(1-389), LOC102546572(1-389)
  Homologues of ZNF681 = any of Zfp455l1(1-645), Zim1(1-645), LOC102547287(1-645), Zfp386(1-645), Zfp455(1-645)
  Homologues of ZNF726P1 = any of Zfp455l1(1-193), Zim1(1-193), LOC102547287(1-193), Zfp386(1-193), Zfp455(1-193)
  Homologues of ZNF721 = any of A0A8I5ZUL1(1-911), A0A8I6AP48(1-911)
  Homologues of ZNF729 = any of A0A8I5ZUL1(1-1252), A0A8I6AP48(1-1252)
  Homologues of ZNF749 = any of Zfp418l1, Zfp948, Zfp819
  Homologues of ZNF860 = any of Zfp758(1-632), A0A0G2K3T8(1-632), A0A0G2K4J2(1-632), Rex2l4(1-632), Zfp808l3(1-632)
  Homologues of ZNF324B = any of Zfp324(1-544), Zfp764, Zfp764l1
  Homologues of ZNF761 = any of Zfp758(1-746), A0A0G2K3T8(1-746), A0A0G2K4J2(1-746), Rex2l4(1-746), Zfp808l3(1-746)
  KRAB-ZNF / KAP Complex = complex of KRAB-ZNF, TRIM28
References, PMID: 9843507, 2023909, 14519192, 19887448, 10330177, 16139965, 16606702, 18082607, 8769649, 20007773, 8183939

Genes (sub-pathways included) (728): A0A0G2JXM2, A0A0G2K379, A0A0G2K3T8, A0A0G2K4J2, A0A0G2K8C6, A0A0G2K9M2, A0A8I5ZJ57, A0A8I5ZJF6, A0A8I5ZLM5, A0A8I5ZMG5, A0A8I5ZMT2, A0A8I5ZNE7, A0A8I5ZP60, A0A8I5ZP71, A0A8I5ZQE4, A0A8I5ZRK0, A0A8I5ZRU1, A0A8I5ZSJ5, A0A8I5ZUL1, A0A8I5ZYM1, A0A8I5ZYM4, A0A8I5ZYY0, A0A8I5ZZ18, A0A8I6A2X2, A0A8I6A3I1, A0A8I6A5A5, A0A8I6A5E1, A0A8I6A7P3, A0A8I6A803, A0A8I6ADU6, A0A8I6AFW8, A0A8I6AGQ8, A0A8I6AHX4, A0A8I6AL34, A0A8I6ALI6, A0A8I6AP48, A0A8I6AQ54, A0A8I6G409, A0A8I6G5V3, A0A8I6GJ67, A0A8I6GLS6, A0A8J8XWH8, Abl1, Actl6a, Actl6b, Adrm1, Akt1, Akt2, Akt3, Ar, Arid1a, Arid1b, Arnt, Arnt2, Ash2l, Atad2, Atm, Atp1b4, Atr, Atrip, Atxn3, Aurka, Aurkb, B1H235, B2GV07, B2RYE9, B2RZ82, B2RZD6, B3DMA5, B4F7B2, B4F7B6, B5DEF8, B5DEL6, B5DF69, B5DFB2, Bard1, Bax, Blm, Bmal1, Brca1, Brd1, Brd7, Brip1, Brpf1, Brpf3, Btg2, COX1, COX2, COX3, Capns1, Casp2, Cbfb, Cbx2, Cbx3, Cbx4, Cbx6, Ccna1, Ccna2, Ccnb1, Ccnc, Ccnd1, Ccnd2, Ccnd3, Ccne1, Ccne2, Ccng1, Ccnh, Ccnk, Ccnt2, Cdc25c, Cdk1, Cdk12, Cdk13, Cdk2, Cdk5, Cdk5r1, Cdk6, Cdk7, Cdk9, Cdkn1b, Cga, Chd3, Chd4, Chek1, Chm, Cited1, Cited2, Cited4, Cnot1, Cnot10, Cnot11, Cnot12, Cnot2, Cnot3, Cnot4, Cnot6, Cnot6l, Cnot9, Cox4i1, Cox4i2, Cox5a, Cox5b, Cox6a1, Cox6a2, Cox6b1, Cox6b2, Cox6c, Cox7a2, Cox7a2l, Cox7b, Cox7c, Cox8a, Cox8c, Cpap, Cradd, Crebbp, Csnk2a1, Csnk2a2, Csnk2b, Ctdp1, Ctnnb1, Ctsk, Ctsl, Cycs, Cycsl2, D3ZJ08, D3ZXP3, D3ZXV2, D4A1A5, D4A286, D4A7G1, Daxx, Ddit4, Dek, Dna2, Dyrk2, E2f4, E2f5, E2f6, E2f7, E2f8, Eed, Ehmt1, Elf1, Ell, Eloa, Eloa2l, Eloa2l1, Elob, Eloc, Ep300, Epc1, Ercc2, Ercc3, Esr1, Esr2, Esrra, Esrrb, Esrrg, Exo1, Ezh2, F1LNW1, F1LVJ0, F1M4Q6, Foxg1, Foxo1, Foxo3, Foxo4, Foxo6, Foxp3, Furin, G3V8H6, G6pd, Gadd45a, Gata1, Gata2, Gatad2a, Gatad2b, Gls, Gls2, Gpi, Gpx2, Gsr, Gtf2f1, Gtf2f2, Gtf2h1, Gtf2h2, Gtf2h3, Gtf2h5, H2ab2, H2ac1, H2ac10, H2ac18, H2ac4, H2aj, H2az2, H2bc1, H2bc4, H2bcl1, H3c10, H3f3b, H4c2, Hdac1, Hdac10, Hdac11, Hdac2, Hdac3, Hdac4, Hdac5, Hdac8, Hdac9, Higd1c, Hipk1, Hist1h2ai, Hist1h2bq, Hist3h2ba, Hnf4a, Hnf4g, Hus1, Igfbp3, Ing5, Itch, Jmy, Kat2a, Kat2b, Kat5, Kat6a, Kctd1, Kdm5b, Kmt2a, Kmt2b, Kmt2c, Kmt2d, Kmt5a, Krabd3, L3mbtl1, L3mbtl2, LOC102546572, LOC102547287, LOC120095871, LOC120101823, LOC134478826, Lamtor1, Lamtor2, Lamtor3, Lamtor4, Lamtor5, Lbr, Lef1, Lhb, Lmo2, Lmo3, M0R8P8, M0RBH0, M0RBQ5, Maged1, Maml1, Maml2, Maml3, Map2k6, Mapk1, Mapk11, Mapk14, Mapk3, Mapkap1, Mapkapk5, Max, Mbd3, Mdm4, Meaf6, Mecp2, Med1, Men1, Mga, Mlst8, Mnat1, Mre11, Mta2, Mtor, Myc, Nbn, Ncor2, Nek4, Nelfa, Nelfb, Nelfcd, Nelfe, Noc2l, Notch3, Npas4, Npm1, Nr0b1, Nr0b2, Nr1d1, Nr1d2, Nr1h2, Nr1h3, Nr1h4, Nr1i2, Nr1i3, Nr2c1, Nr2c2, Nr2e3, Nr2f1, Nr2f6, Nr3c1, Nr3c2, Nr4a1, Nr4a2, Nr4a3, Nr5a1, Nr5a2, Nr6a1, Nrbf2, Nrbf2l1, Nuak1, Nwd1, Parp1, Pax5, Pbrm1, Pcgf5, Pcgf6, Pcna, Pdpk1, Pgr, Phc1, Phc2, Phc3, Phf20, Pidd1, Pip4k2a, Pip4k2b, Pip4k2c, Pip4p1, Plk2, Plk3, Pml, Polr2a, Polr2b, Polr2c, Polr2e, Polr2f, Polr2g, Polr2h, Polr2i, Polr2j, Pou4f1, Pou4f2, Ppara, Pparg, Ppm1a, Ppp1r13b, Ppp1r13l, Ppp2ca, Ppp2cb, Ppp2r1a, Ppp2r1b, Prdm9, Prdx1, Prdx2, Prdx5, Prkaa1, Prkaa2, Prkab1, Prkab2, Prkag1, Prkag2, Prkag3, Prmt1, Prmt5, Prmt6, Prr5, Psma1, Psma2, Psma3, Psma4, Psma5, Psma6, Psma7, Psmb1, Psmb2, Psmb3, Psmb4, Psmb5, Psmb6, Psmb6l1, Psmb7, Psmc1, Psmc2, Psmc3, Psmc4, Psmc5, Psmd1, Psmd11, Psmd12, Psmd13, Psmd2, Psmd6, Psmd7, Psmd8, Ptpn11, Q4G086, Q4V8E2, Q5U2U9, Q5XIT5, Q62886, Q6MG89, Q99ND3, Q99NH5, Q99PJ8, Q9R019, Rabggta, Rabggtb, Rad1, Rad17, Rad50, Rad9a, Rad9b, Rara, Rarg, Rbbp5, Rbbp7, Rbbp8, Rbl1, Rbpj, Rex2l4, Rfc2, Rfc3, Rfc4, Rfc5, Rffl, Rheb, Rhno1, Rictor, Ring1, Rmi1, Rmi2, Rnf111, Rnf2, Rnf34, Rorb, Rorc, Rpa1, Rpa2, Rpa3, Rps27a, Rptor, Rraga, Rragb, Rragc, Rragd, Rsl1, Runx1, Runx3, Rxra, Rxrb, Rxrg, Serpinb13, Sesn1, Sesn2, Sesn3, Setd1a, Setd1b, Sfn, Sgk1, Sin3a, Sirt1, Sirt3, Ski, Skil, Slc25a2, Slc38a9, Smad2, Smad3, Smad4, Smad7, Smarca2, Smarca4, Smarcb1, Smarcc1, Smarcd1, Smarcd2, Smarcd3, Smarce1, Smurf1, Smurf2, Smyd2, Sp1, Src, Ssrp1, Steap3, Stk11, Sumo1, Supt4h1, Suz12, Taf1, Taf11, Taf12, Taf13, Taf15, Taf2, Taf4, Taf4b, Taf5, Taf6, Taf7l-ps1, Taf8, Taf9, Taf9b, Tal1, Tbl1x, Tbl1xr1, Tbp, Tbx5, Tcea1, Tcf12, Tcf3, Tcf7, Tcf7l1, Tcf7l2, Tead3, Tead4, Tfap2a, Tfap2b, Tfap2c, Tfap2e, Tfdp1, Tfdp2, Tgfb1, Tgif1, Tgif2, Thra, Thrb, Tigar, Tmem219, Top3a, Topbp1, Tp53, Tp53bp2, Tp53rka, Tp53rkb, Tp63, Tp73, Tpx2, Trim28, Trim33, Tsc1, Tsc2, Ttc5, Txn1, Txnrd1, Uba52, Ubb, Ubc, Ube2d1, Ube2d3, Ube2i, Usp2, Usp7, Usp9x, Vdr, Wdr5, Wrn, Wwox, Wwtr1, Yaf2, Yap1, Ywhab, Ywhae, Ywhag, Ywhah, Ywhaq, Ywhaz, Zfp1, Zfp101, Zfp110, Zfp111, Zfp113, Zfp119bl, Zfp12, Zfp13, Zfp133, Zfp169, Zfp18, Zfp184, Zfp189, Zfp212, Zfp213, Zfp248, Zfp263, Zfp266, Zfp273l-ps1, Zfp275, Zfp282, Zfp286a, Zfp300, Zfp317, Zfp324, Zfp354a, Zfp354c, Zfp37-ps1, Zfp382, Zfp385a, Zfp386, Zfp394, Zfp398, Zfp418l1, Zfp426, Zfp431l10, Zfp445, Zfp455, Zfp455l1, Zfp46, Zfp473, Zfp496, Zfp52, Zfp566, Zfp583, Zfp597, Zfp599, Zfp605, Zfp612, Zfp617, Zfp641, Zfp647, Zfp655, Zfp658, Zfp664, Zfp667, Zfp668, Zfp688, Zfp689, Zfp703, Zfp704, Zfp706, Zfp709l2, Zfp710, Zfp715-ps1, Zfp719, Zfp74, Zfp746, Zfp758, Zfp763, Zfp764, Zfp764l1, Zfp770, Zfp775, Zfp78, Zfp788, Zfp790, Zfp790l2, Zfp799, Zfp804b, Zfp808l3, Zfp81, Zfp819, Zfp839, Zfp866, Zfp867, Zfp90, Zfp945, Zfp948, Zfp94l1, Zfp950l12, Zfp950l16, Zfp950l5, Zfp952, Zfp954, Zfp955a, Zfp955b, Zfp964, Zfpm1, Zik1, Zim1, Zkscan1, Zkscan3, Zkscan4, Zkscan5, Zkscan7, Zkscan8, Znf354b, Znf431l14, Znf624l, Znf740, Znf750, Znf773, Zscan22, Zscan25

Name of the pathway: Generic Transcription Pathway
Reactome R-RNO-212436; GO: regulation of transcription initiation by RNA polymerase II (GO:0060260)

Part of: RNA Polymerase II Transcription
Contains the pathways:
- FOXO-mediated transcription
- Transcriptional regulation by the AP-2 (TFAP2) family of transcription factors
- Transcriptional activity of SMAD2/SMAD3:SMAD4 heterotrimer
- Transcriptional Regulation by MECP2
- Notch-HLH transcription pathway
- Transcriptional Regulation by TP53
- Transcriptional regulation by RUNX1
- Transcriptional Regulation by E2F6
- Transcriptional Regulation by NPAS4
- YAP1- and WWTR1 (TAZ)-stimulated gene expression
- Transcriptional regulation by RUNX3
- Nuclear Receptor transcription pathway

References, PMID: 11861166, 15680972, 12023297, 16921404, 14986688, 15690163, 16429119, 11395415, 16719718, 16751179, 15680973, 15896744, 14744435, 15175151, 10235266